Streptomycin biosynthesis - Photobacterium profundum
KEGG pathway ppr00521
Organism: Photobacterium profundum (Prokaryotes > Bacteria > other Gammaproteobacteria > Photobacterium)
Projected from a reference pathway through KEGG orthologs, so not all of it need apply to this organism.
Class: Metabolism > Biosynthesis of other secondary metabolites

[Reactions]
D-Glucose 1-phosphate <=> D-Glucose 6-phosphate (R08639, EC 5.4.2.2). Catalysed by phosphoglucomutase: S0616 (PBPRA1040).
1D-myo-Inositol 3-phosphate => myo-Inositol. 1D-myo-Inositol 3-phosphate + H2O <=> myo-Inositol + Orthophosphate (R01187, EC 3.1.3.25). Catalysed by myo-inositol-1(or 4)-monophosphatase: SUHB (PBPRA0747).
myo-Inositol => 2,4,6/3,5-Pentahydroxycyclohexanone. myo-Inositol + NAD+ <=> 2,4,6/3,5-Pentahydroxycyclohexanone + NADH + H+ (R01183, EC 1.1.1.18). Catalysed by myo-inositol 2-dehydrogenase / D-chiro-inositol 1-dehydrogenase: AGR_L_16 (PBPRB0470).
